Tyrosine, Tryptophan, and Phenylalanine Metabolism in Geobacter lovleyi SZ
Subsystem of EMBL GEMs Geobacter lovleyi SZ, a genome-scale metabolic model of Geobacter lovleyi SZ. It holds 21 reactions and 35 genes.
The model file names no subsystems; reactions are grouped by the subsystem or pathway that their identifiers have in BiGG, VMH, KEGG or MetaCyc, so a group may be only a fragment of its pathway.

1. 3-deoxy-D-arabino-heptulosonate 7-phosphate synthetase (DDPA), EC 2.5.1.54
   D-Erythrose 4-phosphate + H2O + Phosphoenolpyruvate → 2-Dehydro-3-deoxy-D-arabino-heptonate 7-phosphate + Phosphate  (cytosol)
   Genes: WP_012468984.1 or WP_012470543.1 or WP_012470721.1

2. 3-dehydroquinate synthase (DHQS), EC 4.2.3.4
   2-Dehydro-3-deoxy-D-arabino-heptonate 7-phosphate → 3-Dehydroquinate + Phosphate  (cytosol)
   Genes: WP_012468871.1 or WP_012469650.1

3. 3-dehydroquinate dehydratase, irreversible (DHQTi), EC 4.2.1.10
   3-Dehydroquinate → 3-Dehydroshikimate + H2O  (cytosol)
   Genes: WP_012469653.1

4. Shikimate dehydrogenase (SHK3Dr), EC 1.1.1.282
   3-Dehydroshikimate + H+ + NADPH ⇌ NADP+ + Shikimate  (cytosol)
   Genes: WP_083768665.1

5. Shikimate kinase (SHKK), EC 2.7.1.71
   ATP + Shikimate → ADP + H+ + Shikimate 5-phosphate  (cytosol)
   Genes: WP_012469649.1 or WP_012471128.1

6. 3-phosphoshikimate 1-carboxyvinyltransferase (PSCVT), EC 2.5.1.19
   Phosphoenolpyruvate + Shikimate 5-phosphate ⇌ 5-O-(1-Carboxyvinyl)-3-phosphoshikimate + Phosphate  (cytosol)
   Genes: WP_012470202.1

7. Chorismate synthase (CHORS), EC 4.2.3.5
   5-O-(1-Carboxyvinyl)-3-phosphoshikimate → Chorismate + Phosphate  (cytosol)
   Genes: WP_012469648.1

8. Anthranilate synthase (ANS), EC 4.1.3.27
   Chorismate + L-Glutamine → Anthranilate + L-Glutamate + H+ + Pyruvate  (cytosol)
   Genes: WP_012470589.1 and WP_012470593.1

9. Anthranilate phosphoribosyltransferase (ANPRT), EC 2.4.2.18
   Anthranilate + 5-Phospho-alpha-D-ribose 1-diphosphate → Diphosphate + N-(5-Phospho-D-ribosyl)anthranilate  (cytosol)
   Genes: WP_012470532.1

10. Phosphoribosylanthranilate isomerase (irreversible) (PRAIi), EC 5.3.1.24
   N-(5-Phospho-D-ribosyl)anthranilate → 1-(2-Carboxyphenylamino)-1-deoxy-D-ribulose 5-phosphate  (cytosol)
   Genes: WP_012469282.1

11. Indole-3-glycerol-phosphate synthase (IGPS), EC 4.1.1.48
   1-(2-Carboxyphenylamino)-1-deoxy-D-ribulose 5-phosphate + H+ → C'-(3-Indolyl)-glycerol 3-phosphate + CO2 + H2O  (cytosol)
   Genes: WP_012470531.1

12. Tryptophan synthase (indoleglycerol phosphate) (TRPS1), EC 4.2.1.20
   C'-(3-Indolyl)-glycerol 3-phosphate + L-Serine → Glyceraldehyde 3-phosphate + H2O + L-Tryptophan  (cytosol)
   Genes: (WP_012469281.1 and WP_012469308.1) or (WP_012469283.1 and WP_012469308.1)

13. Phenylalanine transaminase (PHETA1), EC 2.6.1.9
   2-Oxoglutarate + L-Phenylalanine ⇌ L-Glutamate + Phenylpyruvate  (cytosol)
   Genes: WP_012468539.1 or WP_012469824.1 or WP_012470454.1 or WP_012470645.1 or WP_012471279.1 or WP_012471425.1

14. Tyrosine transaminase (TYRTA), EC 2.6.1.1, 2.6.1.5, 2.6.1.57
   2-Oxoglutarate + L-Tyrosine ⇌ 3-(4-Hydroxyphenyl)pyruvate + L-Glutamate  (cytosol)
   Genes: WP_012468539.1 or WP_012469824.1 or WP_012470454.1 or WP_012470645.1 or WP_012471279.1 or WP_012471425.1

15. Indolepyruvate ferredoxin oxidoreductase (hydroxyphenylpyvurate) (IOR3b)
   3-(4-Hydroxyphenyl)pyruvate + CoA + Ferredoxin (oxidized form 4:2) ⇌ CO2 + H+ + 4 Hydroxyphenylacetyl CoA C29H42N7O18P3S + Ferredoxin (reduced form 4:2)  (cytosol)
   Genes: (WP_012469911.1 and WP_012469912.1) or (WP_012470357.1 and WP_012470358.1 and WP_012470359.1 and WP_012470360.1)

16. Indolepyruvate ferredoxin oxidoreductase (phenylpyvurate) (IOR2b)
   CoA + Phenylpyruvate + Ferredoxin (oxidized form 4:2) ⇌ CO2 + H+ + Phenylacetyl-CoA + Ferredoxin (reduced form 4:2)  (cytosol)
   Genes: (WP_012469911.1 and WP_012469912.1) or (WP_012470357.1 and WP_012470358.1 and WP_012470359.1 and WP_012470360.1)

17. Indolepyruvate ferredoxin oxidoreductase (IORb)
   CoA + Indolepyruvate + Ferredoxin (oxidized form 4:2) ⇌ CO2 + H+ + Ferredoxin (reduced form 4:2) + S-2-(indol-3-yl)acetyl-CoA  (cytosol)
   Genes: (WP_012469911.1 and WP_012469912.1) or (WP_012470357.1 and WP_012470358.1 and WP_012470359.1 and WP_012470360.1)

18. Chorismate mutase (CHORM), EC 5.4.99.5
   Chorismate → Prephenate  (cytosol)
   Genes: WP_012469705.1 or WP_012470204.1

19. Prephenate dehydrogenase (PPND), EC 1.3.1.12
   NAD+ + Prephenate → 3-(4-Hydroxyphenyl)pyruvate + CO2 + NADH  (cytosol)
   Genes: WP_012470203.1

20. Prephenate dehydratase (PPNDH), EC 4.2.1.91
   H+ + Prephenate → CO2 + H2O + Phenylpyruvate  (cytosol)
   Genes: WP_012469705.1 or WP_012470204.1

21. Indole 3 pyruvate decarboxylase (INDPYRD), EC 4.1.1.74
   H+ + Indolepyruvate ⇌ CO2 + Indole 3 acetaldehyde  (cytosol)
   Genes: WP_083768615.1